Pathway: Thiamine metabolism - Methylovorus sp. MP688
KEGG pathway mep00730
Organism: Methylovorus sp. MP688 (Prokaryotes > Bacteria > Betaproteobacteria > Methylovorus)
Genes are placed on KEGG's reference pathway by orthology. The organism may not use every step.
Class: Metabolism > Metabolism of cofactors and vitamins

Thiamine biosynthesis, prokaryotes, AIR (+ DXP/glycine) => TMP/TPP (module M00895, partly present):
Step 1: Sulfur-carrier protein => Adenylyl-[sulfur-carrier protein]. Reaction R07459. No gene is listed for this step.
Step 2: Adenylyl-[sulfur-carrier protein] => Thiocarboxy-[sulfur-carrier protein]. Reaction R07461. No gene is listed for this step.
Step 3: New starting compound: Glycine => Iminoglycine. Glycine + Oxygen <=> Iminoglycine + Hydrogen peroxide (R07463, EC 1.4.3.19). Catalysed by glycine oxidase: dadA (MPQ_0220).
Step 4: 1-Deoxy-D-xylulose 5-phosphate + Iminoglycine + Thiocarboxy-[sulfur-carrier protein] => 2-[(2R,5Z)-2-Carboxy-4-methylthiazol-5(2H)-ylidene]ethyl phosphate. 1-Deoxy-D-xylulose 5-phosphate + Iminoglycine + Thiocarboxy-[sulfur-carrier protein] <=> 2-[(2R,5Z)-2-Carboxy-4-methylthiazol-5(2H)-ylidene]ethyl phosphate + Sulfur-carrier protein + 2 H2O (R10247, EC 2.8.1.10). Catalysed by thiazole synthase: thiG (MPQ_2724).
Step 5: 2-[(2R,5Z)-2-Carboxy-4-methylthiazol-5(2H)-ylidene]ethyl phosphate => 2-(2-Carboxy-4-methylthiazol-5-yl)ethyl phosphate. Reaction R09977. No gene is listed for this step.
Step 6: New starting compound: Aminoimidazole ribotide => 4-Amino-2-methyl-5-(phosphooxymethyl)pyrimidine. Aminoimidazole ribotide + S-Adenosyl-L-methionine <=> 4-Amino-2-methyl-5-(phosphooxymethyl)pyrimidine + 5'-Deoxyadenosine + L-Methionine + Formate + CO (R03472, EC 4.1.99.17). Catalysed by phosphomethylpyrimidine synthase: thiC (MPQ_2555).
Step 7: 4-Amino-2-methyl-5-(phosphooxymethyl)pyrimidine => 4-Amino-5-hydroxymethyl-2-methylpyrimidine diphosphate. ATP + 4-Amino-2-methyl-5-(phosphooxymethyl)pyrimidine <=> ADP + 4-Amino-5-hydroxymethyl-2-methylpyrimidine diphosphate (R04509, EC 2.7.4.7). Catalysed by hydroxymethylpyrimidine/phosphomethylpyrimidine kinase: thiD (MPQ_1366), MPQ_2743.
Step 8: 4-Amino-5-hydroxymethyl-2-methylpyrimidine diphosphate + 2-(2-Carboxy-4-methylthiazol-5-yl)ethyl phosphate => Thiamin monophosphate. 4-Amino-5-hydroxymethyl-2-methylpyrimidine diphosphate + 2-(2-Carboxy-4-methylthiazol-5-yl)ethyl phosphate <=> Thiamin monophosphate + Diphosphate + CO2 (R10712, EC 2.5.1.3). Catalysed by thiamine-phosphate pyrophosphorylase: MPQ_2744.
Step 9: Thiamin monophosphate => Thiamin diphosphate. ATP + Thiamin monophosphate <=> ADP + Thiamin diphosphate (R00617, EC 2.7.4.16). Catalysed by thiamine-monophosphate kinase: thiL (MPQ_2134).

Thiamine salvage pathway, HMP/HET => TMP (module M00899, partly present):
Step 1: 5-(2-Hydroxyethyl)-4-methylthiazole => 4-Methyl-5-(2-phosphooxyethyl)thiazole. Reaction R04448. No gene is listed for this step.
Step 2: New starting compound: 4-Amino-5-hydroxymethyl-2-methylpyrimidine => 4-Amino-2-methyl-5-(phosphooxymethyl)pyrimidine. ATP + 4-Amino-5-hydroxymethyl-2-methylpyrimidine <=> ADP + 4-Amino-2-methyl-5-(phosphooxymethyl)pyrimidine (R03471, EC 2.7.1.49). Catalysed by hydroxymethylpyrimidine/phosphomethylpyrimidine kinase: thiD, MPQ_2743.
Step 3: 4-Amino-2-methyl-5-(phosphooxymethyl)pyrimidine => 4-Amino-5-hydroxymethyl-2-methylpyrimidine diphosphate. Reaction R04509 (thiD, MPQ_2743), as in step 7 of module M00895.
Step 4: 4-Amino-5-hydroxymethyl-2-methylpyrimidine diphosphate + 4-Methyl-5-(2-phosphooxyethyl)thiazole => Thiamin monophosphate. 4-Amino-5-hydroxymethyl-2-methylpyrimidine diphosphate + 4-Methyl-5-(2-phosphooxyethyl)thiazole <=> Diphosphate + Thiamin monophosphate (R03223, EC 2.5.1.3). Catalysed by thiamine-phosphate pyrophosphorylase: MPQ_2744.

Further reactions:
- Thiamin monophosphate => Thiamine. Thiamin monophosphate + H2O <=> Thiamine + Orthophosphate (R02135, EC 3.1.3.1, 3.1.3.100). Catalysed by alkaline phosphatase: phoA (MPQ_1068); ribosome biogenesis GTPase / thiamine phosphate phosphatase: MPQ_1516.
- Thiamin diphosphate => Thiamin monophosphate. Thiamin diphosphate + H2O <=> Thiamin monophosphate + Orthophosphate (R00615, EC 3.6.1.-). Catalysed by ribosome biogenesis GTPase / thiamine phosphate phosphatase: MPQ_1516.
- Thiamin diphosphate => Thiamin triphosphate. Thiamin diphosphate + ADP <=> Thiamin triphosphate + AMP (R11319, EC 2.7.4.3). Catalysed by adenylate kinase: adk (MPQ_0600).
- D-Glyceraldehyde 3-phosphate + Pyruvate => 1-Deoxy-D-xylulose 5-phosphate. Pyruvate + D-Glyceraldehyde 3-phosphate <=> 1-Deoxy-D-xylulose 5-phosphate + CO2 (R05636, EC 2.2.1.7). Catalysed by 1-deoxy-D-xylulose-5-phosphate synthase: dxs (MPQ_0622).
- [Enzyme]-cysteine + L-Cysteine => [Enzyme]-S-sulfanylcysteine. [Enzyme]-cysteine + L-Cysteine <=> [Enzyme]-S-sulfanylcysteine + L-Alanine (R07460, EC 2.8.1.7). Catalysed by cysteine desulfurase: nifS (MPQ_1850), MPQ_1851.
